Organism: Acidovorax delafieldii 2AN. Proteins placed by automatic annotation (unreviewed entries).

Sub-pathway: acetyl-CoA from acetate
Step 1 of 2: acetate kinase (EC 2.7.2.1). Genes: ackA (AcdelDRAFT_1278, C5T2Z8), ackA (AcdelDRAFT_4528, C5TC97)
  acetate + ATP = acetyl phosphate + ADP [RHEA:11352]

Pathway: acetyl-CoA biosynthesis (metabolic intermediate biosynthesis) in Acidovorax delafieldii 2AN.
